Target: Dll3
Organism: Rattus norvegicus (translated from human by orthology)
Identifier: F1M9P5

Regulation collected from pathway and interaction resources:
A6KNF0 activates Dll3 [KEGG-MEDICUS, SIGNOR; PMID 16140393]
Lfng (Beta-1,3-N-acetylglucosaminyltransferase lunatic fringe) activates Dll3 [SIGNOR; PMID 10934472]
Signalling regulators without a cited paper, each activates Dll3: Mib2, Neurl1, Neurl1b [KEGG-MEDICUS]
Ascl1 (Achaete-scute homolog 1) induces transcription of Dll3 [ExTRI, Pavlidis2021; PMID 19191219, 19389376]
A6HVL7 induces transcription of Dll3 [ExTRI, Pavlidis2021; PMID 19389376]
Transcription factors without a cited paper, each induces transcription of Dll3: Esr1 [KEGG, KEGG-MEDICUS]; Esr2 [KEGG-MEDICUS]